Resolution of AP sites via the single-nucleotide replacement pathway

Organism: Canis familiaris
Source: Reactome R-CFA-110381; GO: base-excision repair, gap-filling (GO:0006287)

Inferred computationally, by protein orthology, from the curated human pathway; names of forms and residue numbers follow that pathway's proteins.

References, PMID: 10583946

Parent pathway: Resolution of Abasic Sites (AP sites)
Contains the pathways:
- Abasic sugar-phosphate removal via the single-nucleotide replacement pathway

Steps in order:

1. Recruitment of LIG3:XRCC1 complex to the site of repair by POLB
Equation: LIG3:XRCC1 + POLB:SSB-gap-dsDNA => LIG3:XRCC1:POLB:SSB-gap-dsDNA
Takes place in: nucleoplasm
Where:
  LIG3:XRCC1 = complex of XRCC1, LIG3
  POLB:SSB-gap-dsDNA = complex of POLB, Ghost homologue of SSB-gap-dsDNA
  LIG3:XRCC1:POLB:SSB-gap-dsDNA = complex of LIG3:XRCC1, POLB:SSB-gap-dsDNA
References, PMID: 17118717, 8978692
Follows, from another pathway: Excision of the abasic sugar phosphate (5'dRP) residue at the single strand break (in Abasic sugar-phosphate removal via the single-nucleotide replacement pathway)
Followed by: step 2

2. Resynthesis of excised residue by POLB
Equation: LIG3:XRCC1:POLB:SSB-gap-dsDNA + dNTP => PPi + LIG3:XRCC1:POLB:SSB-dsDNA
Takes place in: nucleoplasm
Catalyst: LIG3:XRCC1:POLB:SSB-gap-dsDNA, DNA-directed DNA polymerase activity (active unit: POLB) (EC 2.7.7.7)
Where:
  dNTP = 2'-deoxyribonucleoside triphosphate
  LIG3:XRCC1:POLB:SSB-dsDNA = complex of LIG3:XRCC1, POLB, Ghost homologue of SSB-dsDNA
References, PMID: 8978692
Followed by: step 3

3. LIG3-mediated DNA ligation via the single-nucleotide replacement pathway
Equation: LIG3:XRCC1:POLB:SSB-dsDNA => LIG3:XRCC1:POLB:dsDNA
Takes place in: nucleoplasm
Catalyst: LIG3:XRCC1:POLB:SSB-dsDNA, DNA ligase activity (active unit: LIG3) (EC 6.5.1)
Where:
  LIG3:XRCC1:POLB:dsDNA = complex of LIG3:XRCC1, POLB, Ghost homologue of dsDNA
References, PMID: 8978692

Members (sub-pathways included) (4): APEX1, LIG3, POLB, XRCC1